Chorismate biosynthesis in Nocardia nova SH22a

Class: Metabolic intermediate biosynthesis. Proteins placed by automatic annotation (unreviewed entries).

Sub-pathway: chorismate from D-erythrose 4-phosphate and phosphoenolpyruvate
Step 1 of 7: 3-deoxy-7-phosphoheptulonate synthase (EC 2.5.1.54). Genes: aroG1 (NONO_c06860, W5T8P2), aroG2 (NONO_c23410, W5TD05)
  D-erythrose 4-phosphate + phosphoenolpyruvate + H2O = 7-phospho-2-dehydro-3-deoxy-D-arabino-heptonate + phosphate [RHEA:14717]
Step 2 of 7: 3-dehydroquinate synthase (EC 4.2.3.4). Genes: aroB (NONO_c45420, W5TQ05)
  7-phospho-2-dehydro-3-deoxy-D-arabino-heptonate = 3-dehydroquinate + phosphate [RHEA:21968]
Step 3 of 7: 3-dehydroquinate dehydratase (EC 4.2.1.10). Genes: aroQ (NONO_c74630, W5TTG0)
  3-dehydroquinate = 3-dehydroshikimate + H2O [RHEA:21096]
Step 4 of 7: shikimate dehydrogenase (NADP(+)) (EC 1.1.1.25). Genes: NONO_c45440 (W5TK45)
  shikimate + NADP(+) = 3-dehydroshikimate + NADPH + H(+) [RHEA:17737]
Step 5 of 7: shikimate kinase (EC 2.7.1.71). Genes: aroK (NONO_c45410, W5TJ11)
  shikimate + ATP = 3-phosphoshikimate + ADP + H(+) [RHEA:13121]
Step 6 of 7: 3-phosphoshikimate 1-carboxyvinyltransferase (EC 2.5.1.19). Genes: aroA (NONO_c62790, W5TPH7)
  3-phosphoshikimate + phosphoenolpyruvate = 5-O-(1-carboxyvinyl)-3-phosphoshikimate + phosphate [RHEA:21256]
Step 7 of 7: chorismate synthase (EC 4.2.3.5). Genes: aroC (NONO_c45400, W5TJG5)
  5-O-(1-carboxyvinyl)-3-phosphoshikimate = chorismate + phosphate [RHEA:21020]
